Chromatin organisation > post-translational histone modification > histone deacetylation > HD1 histone deacetylase family > class-I histone deacetylase activities > SNL-HDA19 histone deacetylase complex > deacetylase component HDA19
Durio zibethinus, MapMan bin assignment (PLAZA 5.0)

Identifier: 12.3.2.1.1.2.1
Parent bin: Chromatin organisation > post-translational histone modification > histone deacetylation > HD1 histone deacetylase family > class-I histone deacetylase activities > SNL-HDA19 histone deacetylase complex

Genes assigned to this bin (4):
Duzib248G1575 Duzib132G0531 Duzib068G0796 Duzib205G0995
